development > unspecified;cell > organisation;protein > degradation > ubiquitin > proteasom
Chlamydomonas reinhardtii, MapMan bin assignment (MapMan 3, JGI v5.5)

Parent bin: development > unspecified;cell > organisation;protein > degradation > ubiquitin

Genes assigned to this bin (1):
- CHLRE_10g427600v5 (uncharacterized protein)
